L-phenylalanine biosynthesis in Chryseobacterium aquaticum

Class: Amino-acid biosynthesis. Proteins placed by automatic annotation (unreviewed entries).

Sub-pathway: phenylpyruvate from prephenate
Step 1 of 1: prephenate dehydratase (EC 4.2.1.51). Genes: AR438_07095 (A0A0Q3SJF6)
  prephenate + H(+) = 3-phenylpyruvate + CO2 + H2O [RHEA:21648]
